MapMan bin: Photosynthesis > photophosphorylation > photosystem I > LHC-I complex > component LHCa2
Species: Cardamine hirsuta
Database: MapMan bin assignment (PLAZA 5.0)
Identifier: 1.1.4.1.2
Parent bin: Photosynthesis > photophosphorylation > photosystem I > LHC-I complex

Genes assigned to this bin (1):
- CARHR171810
